# D-Amino acid metabolism - Bacillus tequilensis
KEGG pathway bteq00470
Organism: Bacillus tequilensis (Prokaryotes > Bacteria > Bacilli > Bacillus)
The steps and any description are KEGG's general ones. This genome's genes are matched to them by orthology.
Only part of this genome's gene assignments is listed here.
Class: Metabolism > Metabolism of other amino acids

[Reactions]
- D-Ornithine <=> 5-Amino-2-oxopentanoic acid. D-Ornithine + 2-Oxo acid <=> 5-Amino-2-oxopentanoic acid + D-Amino acid (R02459, EC 2.6.1.21). Catalysed by D-alanine transaminase: dat (G4P54_05140).
- D-Arginine <=> 5-Guanidino-2-oxopentanoate. D-Arginine + 2-Oxo acid <=> 5-Guanidino-2-oxopentanoate + D-Amino acid (R02924, EC 2.6.1.21). Catalysed by D-alanine transaminase: dat.
- L-Arginine <=> D-Arginine (R00567, EC 5.1.1.10). Catalysed by amino-acid racemase: G4P54_16545, G4P54_17685.
- L-Alanine <=> D-Alanine (R00401, EC 5.1.1.1). Catalysed by alanine racemase: alr (G4P54_02535).
- D-Alanine <=> Pyruvate. D-Alanine + 2-Oxoglutarate <=> Pyruvate + D-Glutamate (R01148, EC 2.6.1.21). Catalysed by D-alanine transaminase: dat.
- D-Alanine => D-Alanyl-D-alanine. ATP + 2 D-Alanine <=> ADP + Orthophosphate + D-Alanyl-D-alanine (R01150, EC 6.3.2.4). Catalysed by D-alanine-D-alanine ligase: G4P54_02490.
- D-Alanine <=> Pyruvate. D-Amino acid + Pyruvate <=> 2-Oxo acid + D-Alanine (R01344, EC 2.6.1.21). Catalysed by D-alanine transaminase: dat.
- D-Alanine => O-D-Alanyl-poly(ribitol phosphate). ATP + D-Alanine + Poly(ribitol phosphate) <=> AMP + Diphosphate + O-D-Alanyl-poly(ribitol phosphate) (R02718, EC 6.1.1.13). Catalysed by D-alanine--poly(phosphoribitol) ligase subunit 1: dltA (G4P54_19815); D-alanine--poly(phosphoribitol) ligase subunit 2: dltC (G4P54_19825).
- L-Glutamine <=> D-Glutamine (R00579, EC 5.1.1.10). Catalysed by amino-acid racemase: G4P54_16545, G4P54_17685.
- D-Glutamine => D-Glutamate. D-Glutamine + H2O <=> D-Glutamate + Ammonia (R01579, EC 3.5.1.2). Catalysed by glutaminase: G4P54_01435, glsA (G4P54_07770); phosphoribosylformylglycinamidine synthase subunit PurQ / glutaminase: purQ (G4P54_03515).
- D-Glutamate => UDP-N-acetylmuramoyl-L-alanyl-D-glutamate. ATP + UDP-N-acetylmuramoyl-L-alanine + D-Glutamate <=> ADP + Orthophosphate + UDP-N-acetylmuramoyl-L-alanyl-D-glutamate (R02783, EC 6.3.2.9). Catalysed by UDP-N-acetylmuramoylalanine--D-glutamate ligase: G4P54_07955.
- N-Acetyl-D-glutamate <=> N-Acetyl-L-glutamate (R13097, EC 5.1.1.25). Catalysed by L-Ala-D/L-Glu epimerase / N-acetyl-D-glutamate racemase: G4P54_06825.
- L-Glutamate <=> D-Glutamate (R00260, EC 5.1.1.3). Catalysed by glutamate racemase: racE (G4P54_14470).
- L-Serine <=> D-Serine (R00589, EC 5.1.1.10). Catalysed by amino-acid racemase: G4P54_16545, G4P54_17685.
- D-Serine <=> Pyruvate. D-Serine <=> Pyruvate + Ammonia (R00221, EC 4.3.1.18). Catalysed by D-serine dehydratase: dsdA (G4P54_12440).
- L-Ornithine <=> D-Ornithine (R00672, EC 5.1.1.10). Catalysed by amino-acid racemase: G4P54_16545, G4P54_17685.
- D-Phenylalanine <=> Phenylpyruvate. D-Phenylalanine + 2-Oxoglutarate <=> Phenylpyruvate + D-Glutamate (R01582, EC 2.6.1.21). Catalysed by D-alanine transaminase: dat.
- L-Cysteine <=> D-Cysteine (R00903, EC 5.1.1.10). Catalysed by amino-acid racemase: G4P54_16545, G4P54_17685.
- LL-2,6-Diaminoheptanedioate <=> meso-2,6-Diaminoheptanedioate (R02735, EC 5.1.1.7). Catalysed by diaminopimelate epimerase: G4P54_16395.
- meso-2,6-Diaminoheptanedioate => L-Lysine. meso-2,6-Diaminoheptanedioate <=> L-Lysine + CO2 (R00451, EC 4.1.1.20). Catalysed by diaminopimelate decarboxylase: lysA (G4P54_12235).
- L-Lysine <=> D-Lysine (R00460, EC 5.1.1.10). Catalysed by amino-acid racemase: G4P54_16545, G4P54_17685.
- D-Lysine => 6-Amino-2-oxohexanoate. D-Lysine + 2-Oxo acid <=> 6-Amino-2-oxohexanoate + D-Amino acid (R02851, EC 2.6.1.21). Catalysed by D-alanine transaminase: dat.
